# ABC transporters - Candidatus Doolittlea endobia
KEGG pathway den02010
Organism: Candidatus Doolittlea endobia (Prokaryotes > Bacteria > Enterobacteria > Doolittlea)
Genes are placed on KEGG's reference pathway by orthology. The organism may not use every step.
Class: Environmental Information Processing > Membrane transport

Interactions and regulation (reference wiring, genes placed by orthology)
  Lipoprotein is linked to the complex of lolD + lolE/lolC (relation type not given).
  Lipopolysaccharide is linked to the complex of lptB + lptG + lptF (relation type not given).
  Phospholipid is linked to the complex of mlaF + mlaE + mlaC + mlaD + mlaB (relation type not given).

Genes
  mlaC (MHIR_DE00022): putative phospholipid-binding protein MlaC precursor [K07323]
  mlaD (MHIR_DE00021): putative phospholipid ABC transporter-binding protein MlaD [K02067]
  mlaE (MHIR_DE00020): putative phospholipid ABC transporter permease protein MlaE [K02066]
  mlaB (MHIR_DE00023): putative phospholipid ABC transporter-binding protein MlaB [K07122]
  mlaF (MHIR_DE00019): putative phospholipid import ATP-binding protein MlaF [K02065]
  lolE (MHIR_DE00518): Lipoprotein-releasing system transmembrane protein LolE [K09808]
  lolC (MHIR_DE00520): Lipoprotein-releasing system transmembrane protein LolC [K09808]
  lolD (MHIR_DE00519): Lipoprotein-releasing system ATP-binding protein LolD [K09810; EC 7.6.2.-]
  lptF (MHIR_DE00395): Lipopolysaccharide export system permease protein LptF [K07091]
  lptG (MHIR_DE00396): Lipopolysaccharide export system permease protein LptG [K11720]
  lptB (MHIR_DE00014): Lipopolysaccharide export system ATP-binding protein LptB [K06861; EC 7.5.2.5]
  msbA (MHIR_DE00313): Lipid A export ATP-binding/permease protein MsbA [K11085; EC 7.5.2.6]
  yheH (MHIR_DE00260): putative multidrug resistance ABC transporter ATP-binding/permease protein YheH [K16012]
  cydD (MHIR_DE00261): ATP-binding/permease protein CydD [K16013]
